Murein Recycling in Streptomyces scabiei 87 22
Subsystem of EMBL GEMs Streptomyces scabiei 87 22, a genome-scale metabolic model of Streptomyces scabiei 87 22. It holds 26 reactions and 14 genes.
The model file names no subsystems; reactions are grouped by the subsystem or pathway that their identifiers have in BiGG, VMH, KEGG or MetaCyc, so a group may be only a fragment of its pathway.

1. D-alanine-D-alanine dipeptidase (ALAALAD), EC 3.4.13.22
   D-Alanyl-D-alanine + H2O → 2 D-Alanine  (cytosol)
   Genes: WP_013003771.1 or WP_013005752.1

2. Murein D,D-endopeptidase (murein5px4p) (periplasm) (MDDEP3pp)
   H2O + Two disacharide linked murein units, pentapeptide crosslinked tetrapeptide (A2pm->D-ala) (middle of chain) → Two linked disacharide pentapeptide and tetrapeptide murein units (uncrosslinked, middle of chain)  (periplasm)
   Genes: WP_013001684.1 or WP_013002026.1 or WP_013002845.1

3. Murein D,D-endopeptidase (murein4px4px4p) (periplasm) (MDDEP4pp)
   H2O + Three disacharide linked murein units (tetrapeptide crosslinked tetrapeptide (A2pm->D-ala) & tetrapeptide corsslinked tetrapeptide (A2pm->D-ala)) (middle of chain) → Three disacharide linked murein units (tetrapeptide crosslinked tetrapeptide (A2pm->D-ala), one uncrosslinked tetrapaptide) (middle of chain)  (periplasm)
   Genes: WP_013001684.1 or WP_013002026.1 or WP_013002845.1

4. Murein lytic transglycosylase (murein4px4p4p) (periplasm) (MLTGY4pp)
   Three disacharide linked murein units (tetrapeptide crosslinked tetrapeptide (A2pm->D-ala), one uncrosslinked tetrapaptide) (middle of chain) → N-Acetyl-D-glucosamine(anhydrous)N-Acetylmuramyl-tetrapeptide + Two disacharide linked murein units, tetrapeptide corsslinked tetrapeptide (A2pm->D-ala) (middle of chain)  (periplasm)
   Genes: ACSCB3_RS26655

5. GlcNAc-anhMurNAc tetrapeptide transport in via proton symport (periplasm) (AGM4Pt2pp)
   N-Acetyl-D-glucosamine(anhydrous)N-Acetylmuramyl-tetrapeptide [periplasm] + H+ [periplasm] → N-Acetyl-D-glucosamine(anhydrous)N-Acetylmuramyl-tetrapeptide [cytosol] + H+ [cytosol]

6. N-Acetyl-D-glucosamine(anhydrous)N-Acetylmuramyl-tetrapeptide amidase (AGM4PA)
   N-Acetyl-D-glucosamine(anhydrous)N-Acetylmuramyl-tetrapeptide + H2O → L-alanine-D-glutamate-meso-2,6-diaminoheptanedioate-D-alanine + N-Acetyl-D-glucosamine(anhydrous)N-Acetylmuramic acid  (cytosol)
   Genes: ACSCB3_RS31620 or WP_049875669.1

7. Tetrapeptide L,D-carboxypeptidase (4PCP)
   L-alanine-D-glutamate-meso-2,6-diaminoheptanedioate-D-alanine + H2O → L-alanine-D-glutamate-meso-2,6-diaminoheptanedioate + D-Alanine  (cytosol)
   Genes: ACSCB3_RS36200 or ACSCB3_RS25190

8. UDP-N-acetylmuramate:L-alanyl-gamma-D-glutamyl-meso-diaminopimelate ligase (UM3PL)
   L-alanine-D-glutamate-meso-2,6-diaminoheptanedioate + ATP + UDP-N-acetylmuramate → ADP + H+ + Phosphate + UDP-N-acetylmuramoyl-L-alanyl-D-gamma-glutamyl-meso-2,6-diaminopimelate  (cytosol)

9. N-Acetyl-D-glucosamine(anhydrous)N-Acetylmuramyl beta -1,4-N-acetylglucosaminidase (AGMH)
   N-Acetyl-D-glucosamine(anhydrous)N-Acetylmuramic acid + H2O → N-Acetyl-D-glucosamine + 1,6-anhydrous-N-Acetylmuramate  (cytosol)

10. N-acetylglucosamine kinase (ACGAMK), EC 2.7.1.59
   N-Acetyl-D-glucosamine + ATP → N-Acetyl-D-glucosamine 6-phosphate + ADP + H+  (cytosol)

11. 1,6-anhydrous-N-Acetylmuramate kinase (ANHMK)
   1,6-anhydrous-N-Acetylmuramate + ATP + H2O → N-acetylmuramate 6-phosphate + ADP + H+  (cytosol)

12. N-Acetyl-D-glucosamine(anhydrous)N-Acetylmuramyl-tetrapeptide L,D-carboxypeptidase (AGM4PCP)
   N-Acetyl-D-glucosamine(anhydrous)N-Acetylmuramyl-tetrapeptide + H2O → D-Alanine + N-Acetyl-D-glucosamine(anhydrous)N-Acetylmuramyl-tripeptide  (cytosol)
   Genes: ACSCB3_RS36200 or ACSCB3_RS25190

13. N-Acetyl-D-glucosamine(anhydrous)N-Acetylmuramyl-tripeptide amidase (AGM3PA)
   N-Acetyl-D-glucosamine(anhydrous)N-Acetylmuramyl-tripeptide + H2O → L-alanine-D-glutamate-meso-2,6-diaminoheptanedioate + N-Acetyl-D-glucosamine(anhydrous)N-Acetylmuramic acid  (cytosol)
   Genes: ACSCB3_RS31620 or WP_049875669.1

14. N-Acetyl-D-glucosamine(anhydrous)N-Acetylmuramyl-tetrapeptide beta -1,4-N-acetylglucosaminidase (AGM4PH)
   N-Acetyl-D-glucosamine(anhydrous)N-Acetylmuramyl-tetrapeptide + H2O → N-Acetyl-D-glucosamine + 1,6-anhydrous-N-Acetylmuramyl-tetrapeptide  (cytosol)

15. Anhydrous-N-Acetylmuramyl-tetrapeptide amidase (AM4PA)
   1,6-anhydrous-N-Acetylmuramyl-tetrapeptide + H2O → L-alanine-D-glutamate-meso-2,6-diaminoheptanedioate-D-alanine + 1,6-anhydrous-N-Acetylmuramate  (cytosol)
   Genes: ACSCB3_RS31620 or WP_049875669.1

16. Anhydrous-N-Acetylmuramyl-tetrapeptide L,D-carboxypeptidase (AM4PCP)
   1,6-anhydrous-N-Acetylmuramyl-tetrapeptide + H2O → D-Alanine + 1,6-anhydrous-N-Acetylmuramyl-tripeptide  (cytosol)
   Genes: ACSCB3_RS36200 or ACSCB3_RS25190

17. Anhydrous-N-Acetylmuramyl-tripeptide amidase (AM3PA)
   1,6-anhydrous-N-Acetylmuramyl-tripeptide + H2O → L-alanine-D-glutamate-meso-2,6-diaminoheptanedioate + 1,6-anhydrous-N-Acetylmuramate  (cytosol)
   Genes: ACSCB3_RS31620 or WP_049875669.1

18. Murein D,D-endopeptidase (murein4px4p) (periplasm) (MDDEP1pp)
   H2O + Two disacharide linked murein units, tetrapeptide corsslinked tetrapeptide (A2pm->D-ala) (middle of chain) → Two linked disacharide tetrapeptide murein units (uncrosslinked, middle of chain)  (periplasm)
   Genes: WP_013001684.1 or WP_013002026.1 or WP_013002845.1

19. Murein lytic transglycosylase (murein4p4p) (periplasm) (MLTGY1pp)
   Two linked disacharide tetrapeptide murein units (uncrosslinked, middle of chain) → 2 N-Acetyl-D-glucosamine(anhydrous)N-Acetylmuramyl-tetrapeptide  (periplasm)
   Genes: ACSCB3_RS26655

20. Murein L,D-endopeptidase (murein3px3p) (periplasm) (MLDEP1pp)
   H2O + Two disacharide linked murein units, tripeptide crosslinked tripeptide (A2pm->A2pm) (middle of chain) → Two linked disacharide tripeptide murein units (uncrosslinked, middle of chain)  (periplasm)
   Genes: WP_013000233.1 or ACSCB3_RS32650 or ACSCB3_RS26655 or ACSCB3_RS25290 or ACSCB3_RS09960

21. Murein lytic transglycosylase (murein3p3p) (periplasm) (MLTGY3pp)
   Two linked disacharide tripeptide murein units (uncrosslinked, middle of chain) → 2 N-Acetyl-D-glucosamine(anhydrous)N-Acetylmuramyl-tripeptide  (periplasm)
   Genes: ACSCB3_RS26655

22. N-Acetyl-D-glucosamine(anhydrous)N-Acetylmuramyl-tripeptide amidase (periplasm) (AGM3PApp)
   N-Acetyl-D-glucosamine(anhydrous)N-Acetylmuramyl-tripeptide + H2O → L-alanine-D-glutamate-meso-2,6-diaminoheptanedioate + N-Acetyl-D-glucosamine(anhydrous)N-Acetylmuramic acid  (periplasm)
   Genes: WP_049875669.1

23. Tripeptide (LalaDgluMdap) transport via ABC system (periplasm) (3PEPTabcpp)
   ATP [cytosol] + H2O [cytosol] + L-alanine-D-glutamate-meso-2,6-diaminoheptanedioate [periplasm] → L-alanine-D-glutamate-meso-2,6-diaminoheptanedioate [cytosol] + ADP [cytosol] + H+ [cytosol] + Phosphate [cytosol]

24. GlcNAc-anhMurNAc tripeptide transport in via proton symport (periplasm) (AGM3Pt2pp)
   N-Acetyl-D-glucosamine(anhydrous)N-Acetylmuramyl-tripeptide [periplasm] + H+ [periplasm] → N-Acetyl-D-glucosamine(anhydrous)N-Acetylmuramyl-tripeptide [cytosol] + H+ [cytosol]

25. Murein L,D-endopeptidase (murein5px3p) (periplasm) (MLDEP2pp)
   H2O + Two disacharide linked murein units, pentapeptide corsslinked tripeptide (A2pm->A2pm) (middle of chain) → Two linked disacharide pentapeptide and tripeptide murein units (uncrosslinked, middle of chain)  (periplasm)
   Genes: WP_013000233.1 or ACSCB3_RS32650 or ACSCB3_RS26655 or ACSCB3_RS25290 or ACSCB3_RS09960

26. Murein lytic transglycosylase (murein4p3p) (periplasm) (MLTGY2pp)
   Two linked disacharide tetrapeptide and tripeptide murein units (uncrosslinked, middle of chain) → N-Acetyl-D-glucosamine(anhydrous)N-Acetylmuramyl-tripeptide + N-Acetyl-D-glucosamine(anhydrous)N-Acetylmuramyl-tetrapeptide  (periplasm)
   Genes: ACSCB3_RS26655